One subsystem of KBase model GCF_000015105.1, a genome-scale metabolic model of Candidatus Ruthia magnifica str. Cm (Calyptogena magnifica): 3 reactions and 3 genes.
The model file names no subsystems; reactions are grouped by the subsystem or pathway that their identifiers have in BiGG, VMH, KEGG or MetaCyc, so a group may be only a fragment of its pathway.

1. 6-Carboxyhexanoyl-CoA:L-alanine C-carboxyhexanoyltransferase (decarboxylating), EC 2.3.1.47
   L-Alanine + H+ + Pimeloyl-CoA -> CoA + CO2 + 8-Amino-7-oxononanoate  (cytosol)
   Genes: RMAG_RS04150

2. S-Adenosyl-L-methionine:8-amino-7-oxononanoate aminotransferase, EC 2.6.1.62
   S-Adenosyl-L-methionine + 8-Amino-7-oxononanoate <-> 7-8-Diaminononanoate + S-Adenosyl-4-methylthio-2-oxobutanoate  (cytosol)
   Genes: RMAG_RS00635

3. 7,8-Diaminononanoate:carbon-dioxide cyclo-ligase, EC 6.3.3.3
   ATP + CO2 + 7-8-Diaminononanoate -> ADP + Phosphate + 3 H+ + Dethiobiotin  (cytosol)
   Genes: RMAG_RS00045

Genes: RMAG_RS00635, RMAG_RS00045, RMAG_RS04150

Subsystem: Biotin metabolism